Organism: Physcomitrium patens
Source: MapMan bin assignment (PLAZA 5.0)

Genes assigned to this bin (4):
LOC112278801 LOC112286445 LOC112287551 LOC112292052

MapMan bin: Phytohormone action > strigolactone > perception and signal transduction > signal modulator (SMXL)
Identifier: 11.9.2.3
Parent bin: Phytohormone action > strigolactone > perception and signal transduction
